Organism: Flavobacterium xueshanense. Proteins placed by automatic annotation (unreviewed entries).

Sub-pathway: L-glutamate from L-proline
Step 2 of 2: L-glutamate gamma-semialdehyde dehydrogenase (EC 1.2.1.88). Genes: SAMN04488131_101223 (A0A1I1Z2R0)
  L-glutamate 5-semialdehyde + NAD(+) + H2O = L-glutamate + NADH + 2 H(+) [RHEA:30235]

Pathway: L-proline degradation into L-glutamate (amino-acid degradation) in Flavobacterium xueshanense.
